Pathway: Viral life cycle - HIV-1 - Cupriavidus pauculus
KEGG pathway cpau03250
Organism: Cupriavidus pauculus (Prokaryotes > Bacteria > Betaproteobacteria > Cupriavidus)
Genes are placed on KEGG's reference pathway by orthology. The organism may not use every step.
Class: Genetic Information Processing > Information processing in viruses

## Genes
- EHF44_16555: peptidyl-prolyl cis-trans isomerase [K03767; EC 5.2.1.8]
